Naphthalene degradation in Streptomyces somaliensis
Subsystem of 78355.7 (emmamglass/ProbioticsAndWomensHealth), a genome-scale metabolic model of Streptomyces somaliensis. It holds 5 reactions and 4 genes.
The model file names no subsystems; reactions are grouped by the subsystem or pathway that their identifiers have in BiGG, VMH, KEGG or MetaCyc, so a group may be only a fragment of its pathway.
Gene identifiers with a prefix, such as cthd:CDO33_11240, appear to be sequence matches in KEGG and can belong to other species.

reaction | equation | compartment | EC | gene rule | PMID
rxn31891_c: Alcohol:Nad+ Oxidoreductase | (2-Naphthyl)methanol + NAD <-> 2-Naphthaldehyde + NADH + H+ | cytosol | 1.1.1.1 | cthd:CDO33_11240 or msm:MSMEG_6616 or srn:A4G23_00949 | -
rxn04726_c: 1-Hydroxymethylnaphthalene:Nad+ Oxidoreductase | 1-Naphthalenemethanol + NAD <-> 1-Naphthaldehyde + NADH + H+ | cytosol | 1.1.1.1 | cthd:CDO33_11240 or msm:MSMEG_6616 or srn:A4G23_00949 | -
rxn04748_c: Salicylate,Nadh:Oxygen Oxidoreductase (1-Hydroxylating,Decarboxylating) | m-Cresotic acid + NADH + O2 + 2 H+ -> 4-Methylcatechol + H2O + NAD + CO2 | cytosol | 1.14.13.1 | mmes:MMSR116_27980 | -
rxn04724_c: Salicylate,Nadh:Oxygen Oxidoreductase (1-Hydroxylating,Decarboxylating) | 3-Methylsalicylate + NADH + O2 + 2 H+ -> 3-Methylcatechol + H2O + NAD + CO2 | cytosol | 1.14.13.1 | mmes:MMSR116_27980 | -
rxn04745_c: Salicylate,Nadh:Oxygen Oxidoreductase (1-Hydroxylating,Decarboxylating) | 4-Hydroxymethylsalicylate + NADH + O2 + 2 H+ -> 4-Hydroxymethylcatechol + H2O + NAD + CO2 | cytosol | 1.14.13.1 | mmes:MMSR116_27980 | -

Genes: cthd:CDO33_11240, msm:MSMEG_6616, srn:A4G23_00949, mmes:MMSR116_27980